D-Arginine and D-ornithine metabolism in Bradyrhizobium sp. S23321
Subsystem of Path2Models BMID000000141556, a genome-scale metabolic model of Bradyrhizobium sp. S23321. It holds 3 reactions and 1 gene.
The model assigns no subsystems; reactions are grouped by the KEGG pathway of their KEGG reaction, so a group may be only a fragment of its pathway. Arrows are two-way because the pipeline did not curate directions.

- D-argininium(1+) + a 2-oxocarboxylate ⇌ 5-guanidino-2-oxopentanoate + a D-amino acid in the intracellular. D-Arginine:2-oxoglutarate aminotransferase (EC 2.6.1.21), encoded by S23_62140.
- D-ornithinium(1+) + a 2-oxocarboxylate ⇌ 5-amino-2-oxopentanoic acid zwitterion + a D-amino acid in the intracellular. D-Ornithine:2-oxoglutarate aminotransferase (EC 2.6.1.21), encoded by S23_62140.
- NH4(+) + 5-amino-2-oxopentanoic acid zwitterion + hydrogen peroxide ⇌ D-ornithinium(1+) + H2O + dioxygen in the intracellular. D-Ornithine:oxygen oxidoreductase (deaminating) (EC 1.4.3.3), encoded by S23_62140.